# RNA degradation - Erythranthe guttata (spotted monkey flower)
KEGG pathway egt03018
Organism: Erythranthe guttata (spotted monkey flower) (Eukaryotes > Plants > Eudicots > Lopseed family)
Projected from a reference pathway through KEGG orthologs, so not all of it need apply to this organism.
Class: Genetic Information Processing > Folding, sorting and degradation

[Interactions and regulation (reference wiring, genes placed by orthology)]
  PAB7 group (PAB7, PSRP2, PAB5, 105957544 [PABPC], 105959238 [PABPC], 105959239 [PABPC], 105952099 [PABPC], 105952101 [PABPC], 105964484 [PABPC], 105964493 [PABPC]) activates 105965732 [CNOT7_8] group (105965732 [CNOT7_8], 105965734 [CNOT7_8], 105967895 [CNOT7_8], 105956799 [CNOT7_8], 105969946 [CNOT7_8], 105959042 [CNOT7_8], 105972263 [CNOT7_8], 105972400 [CNOT7_8], 105960121 [CNOT7_8], 105960122 [CNOT7_8], 105960123 [CNOT7_8], 105960143 [CNOT7_8], 105949717 [CNOT7_8], 105950021 [CNOT7_8], 105962870 [CNOT7_8], 105975718 [CNOT7_8], 105963590 [CNOT7_8], 105952684 [CNOT7_8]).

[Genes]
  105955492: exosome complex component CSL4 isoform X1 [K07573]
  RRP4 (105953578): exosome complex component RRP4 [K03679]
  105952222: putative exosome complex component rrp40 [K03681]
  105976701: exosome complex component RRP43 [K12586]
  RRP41L (105949210): exosome complex component MTR3 [K12587]
  105951797: exosome complex component RRP42 [K12589]
  RRP41 (105964052): exosome complex component RRP41 [K11600]
  105977103: exosome complex exonuclease RRP46 homolog [K12590]
  105964714: protein RRP45A-like isoform X1 [K03678]
  EMB2763 (105949869): exosome complex exonuclease RRP44 [K12585; EC 3.1.13.-]
  105949980: exosome component 10 [K12591; EC 3.1.13.-]
  105975281: nuclear nucleic acid-binding protein C1D [K12592]
  105949133: uncharacterized protein LOC105949133 [K12593]
  105967672: non-canonical poly(A) RNA polymerase PAPD5 [K03514; EC 2.7.7.19]
  HEN2 (105970956): protein HUA ENHANCER 2 [K12598; EC 5.6.2.6]
  MTR4 (105962564): superkiller viralicidic activity 2-like 2 [K12598; EC 5.6.2.6]
  105957921: ATP-dependent RNA helicase SKI2 isoform X1 [K12599; EC 5.6.2.6]
  105972066: tetratricopeptide repeat protein SKI3 [K12600]
  VIP3 (105968137): WD repeat-containing protein VIP3 [K12602]
  105957876: carbon catabolite repressor protein 4 homolog 4 isoform X1 [K12603; EC 3.1.13.4]
  105976631: carbon catabolite repressor protein 4 homolog 1 [K12603; EC 3.1.13.4]
  105963668: CCR4-NOT transcription complex subunit 1 isoform X1 [K12604]
  105956182: probable NOT transcription complex subunit VIP2 isoform X1 [K12605]
  105949136: probable NOT transcription complex subunit VIP2 isoform X1 [K12605]
  105956314: general negative regulator of transcription subunit 3-like isoform X1 [K12580]
  105976492: uncharacterized protein LOC105976492 [K12580]
  105976559: general negative regulator of transcription subunit 3-like isoform X1 [K12580]
  105955513: uncharacterized protein LOC105955513 [K10643; EC 2.3.2.27]
  105959158: uncharacterized protein DDB_G0283357 isoform X1 [K10643; EC 2.3.2.27]
  105949099: uncharacterized protein LOC105949099 [K10643; EC 2.3.2.27]
  105965732: probable CCR4-associated factor 1 homolog 7 [K12581]
  105965734: probable CCR4-associated factor 1 homolog 11 [K12581]
  105967895: probable CCR4-associated factor 1 homolog 11 [K12581]
  105956799: probable CCR4-associated factor 1 homolog 9 [K12581]
  105969946: probable CCR4-associated factor 1 homolog 11 [K12581]
  105959042: probable CCR4-associated factor 1 homolog 11 [K12581]
  105972263: probable CCR4-associated factor 1 homolog 7 [K12581]
  105972400: probable CCR4-associated factor 1 homolog 6 [K12581]
  105960121: probable CCR4-associated factor 1 homolog 9 [K12581]
  105960122: probable CCR4-associated factor 1 homolog 11 [K12581]
  105960123: probable CCR4-associated factor 1 homolog 11 [K12581]
  105960143: probable CCR4-associated factor 1 homolog 11 [K12581]
  105949717: probable CCR4-associated factor 1 homolog 11 [K12581]
  105950021: probable CCR4-associated factor 1 homolog 11 [K12581]
  105962870: probable CCR4-associated factor 1 homolog 9 [K12581]
  105975718: probable CCR4-associated factor 1 homolog 6 [K12581]
  105963590: probable CCR4-associated factor 1 homolog 7 [K12581]
  105952684: probable CCR4-associated factor 1 homolog 11 [K12581]
  105968273: cell differentiation protein RCD1 homolog [K12606]
  105968813: cell differentiation protein rcd1-like [K12606]
  105962043: cell differentiation protein RCD1 homolog [K12606]
  105960678: CCR4-NOT transcription complex subunit 10-like [K12607]
  105949825: CCR4-NOT transcription complex subunit 10-like [K12607]
  105956589: ABC transporter I family member 20-like [K12608]
  ABCI19 (105952134): ABC transporter I family member 19-like [K12608]
  105978162: ABC transporter I family member 20 [K12608]
  105954226: ATP-dependent RNA helicase DHX36-like [K14442; EC 5.6.2.6]
  105956810: ATP-dependent RNA helicase DHX36 isoform X1 [K14442; EC 5.6.2.6]
  105976176: ATP-dependent RNA helicase DHX36 [K14442; EC 5.6.2.6]
  ABO6 (105951699): ATP-dependent RNA helicase DHX36 [K14442; EC 5.6.2.6]
  105951939: putative ATP-dependent RNA helicase DHX30 [K14442; EC 5.6.2.6]
  105954454: poly(A)-specific ribonuclease PARN-like isoform X1 [K01148; EC 3.1.13.4]
  LOH1 (105954457): uncharacterized CRM domain-containing protein At3g25440, chloroplastic [K01148; EC 3.1.13.4]
  AHG2 (105962085): poly(A)-specific ribonuclease PARN [K01148; EC 3.1.13.4]
  PAB7 (105956727): polyadenylate-binding protein 7 [K13126]
  PSRP2 (105969532): 30S ribosomal protein 2, chloroplastic [K13126]
  105957544: polyadenylate-binding protein 2-like isoform X1 [K13126]
  105959238: polyadenylate-binding protein 2-like [K13126]
  105959239: polyadenylate-binding protein 2-like [K13126]
  PAB5 (105972627): polyadenylate-binding protein 3-like [K13126]
  105952099: polyadenylate-binding protein 2-like [K13126]
  105952101: polyadenylate-binding protein 2-like [K13126]
  105964484: polyadenylate-binding protein 4-like [K13126]
  105964493: polyadenylate-binding protein RBP47C'-like [K13126]
  DCP1 (105970142): mRNA-decapping enzyme-like protein [K12611; EC 3.-.-.-]
  105959050: mRNA-decapping enzyme-like protein [K12611; EC 3.-.-.-]
  105955545: mRNA-decapping enzyme subunit 2-like [K12613; EC 3.6.1.62]
  105955692: mRNA-decapping enzyme subunit 2-like [K12613; EC 3.6.1.62]
  105966525: DEAD-box ATP-dependent RNA helicase 8-like [K12614; EC 5.6.2.7]
  105960542: DEAD-box ATP-dependent RNA helicase 6-like [K12614; EC 5.6.2.7]
  RH8 (105963771): DEAD-box ATP-dependent RNA helicase 8 [K12614; EC 5.6.2.7]
  105962101: enhancer of mRNA-decapping protein 4-like [K12616]
  VCS (105962102): enhancer of mRNA-decapping protein 4 [K12616]
  105962126: LOW QUALITY PROTEIN: protein PAT1 homolog 1 [K12617]
  105951275: uncharacterized protein LOC105951275 [K12617]
  105951957: protein PAT1 homolog 1 [K12617]
  XRN3 (105956441): 5'-3' exoribonuclease 3 isoform X1 [K12619; EC 3.1.13.-]
  105975991: sm-like protein LSM1B [K12620]
  LSM1B (105952291): sm-like protein LSM1B [K12620]
  LSM2 (105953532): sm-like protein LSM2 [K12621]
  105959636: sm-like protein LSM3A [K12622]
  105950676: sm-like protein LSM3A [K12622]
  EMB1644 (105953964): sm-like protein LSM4 [K12623]
  105954735: sm-like protein LSM4 [K12623]
  SAD1 (105951463): sm-like protein LSM5 [K12624]
  105963358: sm-like protein LSM5 [K12624]
  LSM6B (105977650): sm-like protein LSM36B [K12625]
  105962188: sm-like protein LSM7 [K12626]
  LSM8 (105971125): sm-like protein LSM8 [K12627]
  LOS2 (105960468): enolase [K01689; EC 4.2.1.11]
  ENOC (105949165): cytosolic enolase 3 [K01689; EC 4.2.1.11]
  ENO1 (105962726): enolase 1, chloroplastic [K01689; EC 4.2.1.11]
  RIF10 (105965840): probable polyribonucleotide nucleotidyltransferase 1, chloroplastic [K00962; EC 2.7.7.8]
  105969464: polyribonucleotide nucleotidyltransferase 2, mitochondrial [K00962; EC 2.7.7.8]
  105964419: Werner syndrome ATP-dependent helicase-like [K03654; EC 5.6.2.4]
  105965528: ATP-dependent 6-phosphofructokinase 3-like [K00850; EC 2.7.1.11]
  105967165: ATP-dependent 6-phosphofructokinase 6-like [K00850; EC 2.7.1.11]
  105955893: ATP-dependent 6-phosphofructokinase 5, chloroplastic-like [K00850; EC 2.7.1.11]
  PFK2 (105968548): ATP-dependent 6-phosphofructokinase 2 [K00850; EC 2.7.1.11]
  105977179: ATP-dependent 6-phosphofructokinase 6 isoform X1 [K00850; EC 2.7.1.11]
  105965150: ATP-dependent 6-phosphofructokinase 5, chloroplastic-like [K00850; EC 2.7.1.11]
  PFK4 (105977826): ATP-dependent 6-phosphofructokinase 4, chloroplastic [K00850; EC 2.7.1.11]
  105956093: heat shock 70 kDa protein, mitochondrial [K04043]
  105949509: heat shock 70 kDa protein, mitochondrial [K04043]
  CPN60BETA4 (105967649): chaperonin 60 subunit beta 4, chloroplastic [K04077; EC 5.6.1.7]
  HSP60 (105950361): chaperonin CPN60-2, mitochondrial [K04077; EC 5.6.1.7]
  HSP60-3A (105975660): chaperonin CPN60-like 2, mitochondrial [K04077; EC 5.6.1.7]
  105951543: chaperonin CPN60-2, mitochondrial-like [K04077; EC 5.6.1.7]
  CPN60BETA2 (105963229): ruBisCO large subunit-binding protein subunit beta, chloroplastic [K04077; EC 5.6.1.7]
